One subsystem of KBase model GCF_000317065.1, a genome-scale metabolic model of Thalassoporum mexicanum PCC 7367: 30 reactions and 14 genes.
The model file names no subsystems; reactions are grouped by the subsystem or pathway that their identifiers have in BiGG, VMH, KEGG or MetaCyc, so a group may be only a fragment of its pathway.

- ATP + H2CO3 + Holo-[carboxylase] <-> ADP + Phosphate + H+ + Carboxybiotin-carboxyl-carrier protein in the cytosol. biotin-carboxyl-carrier-protein:carbon-dioxide ligase (ADP-forming) (EC 6.3.4.14), encoded by PSE7367_RS10600 and PSE7367_RS15790. KEGG R04385.
- NADH + 2 H+ + (2E)-Dodecenoyl-[acp] -> NAD + Dodecanoyl-ACP in the cytosol. Dodecanoyl-[acyl-carrier protein]:malonyl-CoA C-acyltransferase(decarboxylating, oxoacyl- and enoyl-reducing) (EC 1.3.1.9, 2.3.1.86), encoded by PSE7367_RS13175. KEGG R04724.
- Dodecanoyl-ACP + Malonyl-acyl-carrierprotein- -> CO2 + 3-oxotetradecanoyl-acp + ACP in the cytosol. dodecanoyl-[acyl-carrier-protein]:malonyl-[acyl-carrier-protein] C-acyltransferase (decarboxylating) (EC 2.3.1.179, 2.3.1.180, 2.3.1.41), encoded by PSE7367_RS02990 and PSE7367_RS01330 and PSE7367_RS03790 and PSE7367_RS14085. KEGG R04726.
- NADP + HMA <-> NADPH + 3-oxotetradecanoyl-acp in the cytosol. (3R)-3-Hydroxytetradecanoyl-[acyl-carrier-protein]:NADP+ oxidoreductase (EC 1.1.1.100, 2.3.1.85, 2.3.1.86), encoded by PSE7367_RS01815 and PSE7367_RS17965 and PSE7367_RS08085. KEGG R04566.
- CoA + H+ + hexadecanoyl-acp <-> Palmitoyl-CoA + ACP in the cytosol. [Acyl-carrier-protein] acetyltransferase, encoded by PSE7367_RS15215.
- H+ + Malonyl-CoA + ACP <-> CoA + Malonyl-acyl-carrierprotein- in the cytosol. Malonyl-CoA:[acyl-carrier-protein] S-malonyltransferase (EC 2.3.1.39, 2.3.1.85, 2.3.1.86), encoded by PSE7367_RS15215. KEGG R01626.
- Butyryl-ACP + Malonyl-acyl-carrierprotein- -> CO2 + 3-Oxohexanoyl-[acp] + ACP in the cytosol. butyryl-[acyl-carrier protein]:malonyl-[acyl-carrier-protein] C-acyltransferase (decarboxylating) (EC 2.3.1.179, 2.3.1.180, 2.3.1.41), encoded by PSE7367_RS02990 and PSE7367_RS01330 and PSE7367_RS03790 and PSE7367_RS14085. KEGG R04952.
- NADP + D-3-Hydroxyhexanoyl-[acp] <-> NADPH + 3-Oxohexanoyl-[acp] in the cytosol. (3R)-3-Hydroxyhexanoyl-[acyl-carrier-protein]:NADP+ oxidoreductase (EC 1.1.1.100, 2.3.1.85, 2.3.1.86), encoded by PSE7367_RS01815 and PSE7367_RS17965 and PSE7367_RS08085. KEGG R04953.
- Acetyl-CoA + ACP <-> CoA + Acetyl-ACP in the cytosol. acetyl-CoA:[acyl-carrier-protein] S-acetyltransferase (EC 2.3.1.179, 2.3.1.180, 2.3.1.38), encoded by PSE7367_RS02990 and PSE7367_RS14085 and PSE7367_RS03790 and PSE7367_RS01330. KEGG R01624.
- Malonyl-acyl-carrierprotein- + Acetyl-ACP -> CO2 + Acetoacetyl-ACP + ACP in the cytosol. Acyl-[acyl-carrier-protein]:malonyl-[acyl-carrier-protein] C-acyltransferase (decarboxylating) (EC 2.3.1.179, 2.3.1.180, 2.3.1.41), encoded by PSE7367_RS02990 and PSE7367_RS14085 and PSE7367_RS03790 and PSE7367_RS01330. KEGG R04355.
- NADP + (R)-3-Hydroxybutanoyl-[acyl-carrier protein] <-> NADPH + Acetoacetyl-ACP in the cytosol. (3R)-3-Hydroxybutanoyl-[acyl-carrier protein]:NADP+ oxidoreductase (EC 1.1.1.100, 2.3.1.85, 2.3.1.86), encoded by PSE7367_RS01815 and PSE7367_RS17965 and PSE7367_RS08085. KEGG R04533.
- H2O + 2 NADP + CO2 + Myristoyl-ACP + ACP -> 2 NADPH + 2 H+ + Dodecanoyl-ACP + Malonyl-acyl-carrierprotein- in the cytosol. fatty-acyl-ACP synthase (n-C14:0ACP), mitochondrial, no gene assigned.
- H+ + Hexanoyl-ACP + Malonyl-acyl-carrierprotein- -> CO2 + 3-oxooctanoyl-acp + ACP in the cytosol. hexanoyl-[acyl-carrier protein]:malonyl-[acyl-carrier-protein] C-acyltransferase (decarboxylating) (EC 2.3.1.179, 2.3.1.180, 2.3.1.41), encoded by PSE7367_RS02990 and PSE7367_RS01330 and PSE7367_RS03790 and PSE7367_RS14085. KEGG R04957.
- NADP + (R)-3-Hydroxyoctanoyl-[acyl-carrier protein] <-> NADPH + H+ + 3-oxooctanoyl-acp in the cytosol. (3R)-3-Hydroxyoctanoyl-[acyl-carrier-protein]:NADP+ oxidoreductase (EC 1.1.1.100, 2.3.1.85, 2.3.1.86), encoded by PSE7367_RS01815 and PSE7367_RS17965 and PSE7367_RS08085. KEGG R04536.
- Decanoyl-ACP + Malonyl-acyl-carrierprotein- -> CO2 + 3-oxododecanoyl-acp + ACP in the cytosol. Decanoyl-[acyl-carrier protein]:malonyl-[acyl-carrier-protein] C-acyltransferase (decarboxylating) (EC 2.3.1.179, 2.3.1.180, 2.3.1.41), encoded by PSE7367_RS02990 and PSE7367_RS01330 and PSE7367_RS03790 and PSE7367_RS14085. KEGG R04963.
- NADP + D-3-Hydroxydodecanoyl-[acp] <-> NADPH + 3-oxododecanoyl-acp in the cytosol. (3R)-3-Hydroxydodecanoyl-[acyl-carrier-protein]:NADP+ oxidoreductase (EC 1.1.1.100, 2.3.1.85, 2.3.1.86), encoded by PSE7367_RS01815 and PSE7367_RS17965 and PSE7367_RS08085. KEGG R04964.
- Myristoyl-ACP + Malonyl-acyl-carrierprotein- -> CO2 + 3-oxohexadecanoyl-acp + ACP in the cytosol. Tetradecanoyl-[acyl-carrier protein]:malonyl-[acyl-carrier-protein] C-acyltransferase (decarboxylating) (EC 2.3.1.179, 2.3.1.180, 2.3.1.41), encoded by PSE7367_RS02990 and PSE7367_RS14085 and PSE7367_RS03790 and PSE7367_RS01330. KEGG R04968.
- NADP + R-3-hydroxypalmitoyl-acyl-carrierprotein- <-> NADPH + 3-oxohexadecanoyl-acp in the cytosol. (3R)-3-Hydroxypalmitoyl-[acyl-carrier-protein]:NADP+ oxidoreductase (EC 1.1.1.100, 2.3.1.85, 2.3.1.86), encoded by PSE7367_RS01815 and PSE7367_RS17965 and PSE7367_RS08085. KEGG R04543.
- Octanoyl-ACP + Malonyl-acyl-carrierprotein- -> CO2 + 3-oxodecanoyl-acp + ACP in the cytosol. Octanoyl-[acyl-carrier protein]:malonyl-[acyl-carrier-protein] C-acyltransferase (decarboxylating) (EC 2.3.1.179, 2.3.1.180, 2.3.1.41), encoded by PSE7367_RS02990 and PSE7367_RS14085 and PSE7367_RS03790 and PSE7367_RS01330. KEGG R04960.
- NADP + (R)-3-Hydroxydecanoyl-[acyl-carrier protein] <-> NADPH + H+ + 3-oxodecanoyl-acp in the cytosol. (3R)-3-Hydroxydecanoyl-[acyl-carrier-protein]:NADP+ oxidoreductase (EC 1.1.1.100, 2.3.1.85, 2.3.1.86), encoded by PSE7367_RS01815 and PSE7367_RS17965 and PSE7367_RS08085. KEGG R04534.
- NADH + 2 H+ + (2E)-Decenoyl-[acp] -> NAD + Decanoyl-ACP in the cytosol. Decanoyl-[acyl-carrier protein]:malonyl-CoA C-acyltransferase(decarboxylating, oxoacyl- and enoyl-reducing) (EC 1.3.1.9, 2.3.1.86), encoded by PSE7367_RS13175. KEGG R04961.
- NADH + 2 H+ + But-2-enoyl-[acyl-carrier protein] -> NAD + Butyryl-ACP in the cytosol. Butyryl-[acyl-carrier protein]:malonyl-CoA C-acyltransferase(decarboxylating, oxoacyl- and enoyl-reducing) (EC 1.3.1.9, 2.3.1.86), encoded by PSE7367_RS13175. KEGG R04429.
- NADH + H+ + (2E)-Octadecenoyl-[acp] <-> NAD + Stearoyl-[acyl-carrier protein] in the cytosol. rxn07579 (EC 1.3.1.-, 1.3.1.9), encoded by PSE7367_RS13175. KEGG R07765.
- ATP + CoA + hexadecenoate -> PPi + AMP + Hexadecenoyl-CoA in the cytosol. fatty-acid--CoA ligase (hexadecenoate), peroxisomal, encoded by PSE7367_RS10335 and PSE7367_RS00775.
- NADH + H+ + (2E)-Octenoyl-[acp] -> NAD + Octanoyl-ACP in the cytosol. Octanoyl-[acyl-carrier protein]:malonyl-CoA C-acyltransferase(decarboxylating, oxoacyl- and enoyl-reducing) (EC 1.3.1.9, 2.3.1.86), encoded by PSE7367_RS13175. KEGG R04958.
- ATP + CoA + Palmitate -> PPi + AMP + H+ + Palmitoyl-CoA in the cytosol. Palmitate:CoA ligase (AMP-forming) (EC 6.2.1.3), encoded by PSE7367_RS10335 and PSE7367_RS00775. KEGG R01280.
- ATP + Acetyl-CoA + H2CO3 <-> ADP + Phosphate + H+ + Malonyl-CoA in the cytosol. Acetyl-CoA:carbon-dioxide ligase (ADP-forming) (EC 6.4.1.2), encoded by PSE7367_RS09175. KEGG R00742.
- NADH + H+ + (2E)-Hexadecenoyl-[acp] -> NAD + hexadecanoyl-acp in the cytosol. Hexadecanoyl-[acyl-carrier protein]:malonyl-CoA C-acyltransferase(decarboxylating, oxoacyl- and enoyl-reducing) (EC 1.3.1.9, 2.3.1.86), encoded by PSE7367_RS13175. KEGG R04969.
- NADH + 2 H+ + (2E)-Tetradecenoyl-[acp] -> NAD + Myristoyl-ACP in the cytosol. Tetradecanoyl-[acyl-carrier protein]:malonyl-CoA C-acyltransferase(decarboxylating, oxoacyl- and enoyl-reducing) (EC 1.3.1.9, 2.3.1.86), encoded by PSE7367_RS13175. KEGG R04966.
- NADH + H+ + (2E)-Hexenoyl-[acp] -> NAD + Hexanoyl-ACP in the cytosol. Hexanoyl-[acyl-carrier protein]:malonyl-CoA C-acyltransferase(decarboxylating, oxoacyl- and enoyl-reducing) (EC 1.3.1.9, 2.3.1.86), encoded by PSE7367_RS13175. KEGG R04955.

Subsystem: Fatty acid biosynthesis